Sipa1
Organism: Rattus norvegicus (translated from human by orthology)
Evidence: text mining, prediction, high-throughput screens or automatic expansion of pathway diagrams; not curated as such by hand
Identifier: E9PSX8

Text-mined or predicted regulation:
- A6JJR8 acts on Sipa1 [NetworKIN; PMID 17570479]
- Cdk2 acts on Sipa1 [NetworKIN; PMID 17570479]
- Egf acts on Sipa1 [BEL-Large-Corpus; PMID 17081983]
- Transcription factors without a cited paper, each regulates transcription of Sipa1: A0A8I5ZMQ8, Esr1, Ets1, Tfap2c [PAZAR, DoRothEA confidence D]; A6HRJ3, A6JL60, Etv1, Maf, Mbd2, Mbd3, Nrf1, Rara, Sp4, Srebf2, Zeb1 [ReMap, DoRothEA confidence D]; Ebf1 [ENCODE-proximal]; Egr1 [PAZAR, ReMap, DoRothEA confidence B]; Lyl1 [ARACNe-GTEx, ReMap, DoRothEA confidence C]; Spi1, Tal1 [ARACNe-GTEx, PAZAR, DoRothEA confidence D]